Pectin degradation in Hallella bergensis DSM 17361

Class: Glycan metabolism. Proteins placed by automatic annotation (unreviewed entries).

Sub-pathway: 2-dehydro-3-deoxy-D-gluconate from pectin
Step 1 of 5: pectinesterase (EC 3.1.1.11). Genes: HMPREF0645_1569 (D1PX84)
  [(1->4)-alpha-D-galacturonosyl methyl ester](n) + n H2O = [(1->4)-alpha-D-galacturonosyl](n) + n methanol + n H(+) [RHEA:22380]
Step 4 of 5: 5-dehydro-4-deoxy-D-glucuronate isomerase (EC 5.3.1.17). Genes: kduI (HMPREF0645_2714, D1Q0H9)
  5-dehydro-4-deoxy-D-glucuronate = 3-deoxy-D-glycero-2,5-hexodiulosonate [RHEA:23896]
